Organism: Bradyrhizobium retamae. Proteins placed by automatic annotation (unreviewed entries).

Other members. Genes: CQ13_31415 (A0A0R3MMQ4)

Pathway: glycosylphosphatidylinositol-anchor biosynthesis (glycolipid biosynthesis) in Bradyrhizobium retamae.
